Fatty acid biosynthesis in Candidatus Arcanibacter lacustris

Class: Lipid metabolism. Proteins placed by automatic annotation (unreviewed entries).

Member: enoyl-[acyl-carrier-protein] reductase (NADH) (EC 1.3.1.9). Genes: fabI_1 (SZ25_00140, A0A0F5MPR4), fabI_2 (SZ25_00619, A0A0F5MQI3)
  a 2,3-saturated acyl-[ACP] + NAD(+) = a (2E)-enoyl-[ACP] + NADH + H(+) [RHEA:10240]
Member: 3-oxoacyl-[acyl-carrier-protein] reductase (EC 1.1.1.100). Genes: fabG_2 (SZ25_00611, A0A0F5MP03)
  a (3R)-hydroxyacyl-[ACP] + NADP(+) = a 3-oxoacyl-[ACP] + NADPH + H(+) [RHEA:17397]
Member: beta-ketoacyl-[acyl-carrier-protein] synthase I (EC 2.3.1.41); beta-ketoacyl-[acyl-carrier-protein] synthase II (EC 2.3.1.179). Genes: fabF (SZ25_00609, A0A0F5MQH3)
  a fatty acyl-[ACP] + malonyl-[ACP] + H(+) = a 3-oxoacyl-[ACP] + holo-[ACP] + CO2 [RHEA:22836]
  (9Z)-hexadecenoyl-[ACP] + malonyl-[ACP] + H(+) = 3-oxo-(11Z)-octadecenoyl-[ACP] + holo-[ACP] + CO2 [RHEA:55040]
Other members. Genes: acpP (SZ25_00610, A0A0F5MN99)
